# Cell wall organisation > sporopollenin > exine wall formation > primexine deposition factor (NPU)

Organism: Eragrostis curvula
Source: MapMan bin assignment (PLAZA 5.0)

Genes assigned to this bin (1):
- EJB05_33419

Identifier: 21.8.3.3
Parent bin: Cell wall organisation > sporopollenin > exine wall formation
